Oxidative phosphorylation in Moraxella pluranimalium

Class: Energy metabolism. Proteins placed by automatic annotation (unreviewed entries).

Member: cytochrome-c oxidase (EC 7.1.1.9). Genes: B0680_02305 (A0A1T0CTK1)
  4 Fe(II)-[cytochrome c] + O2 + 8 H(+)(in) = 4 Fe(III)-[cytochrome c] + 2 H2O + 4 H(+)(out) [RHEA:11436]
Other members. Genes: B0680_02320 (A0A1T0CTY9)
